Organism: Brassica oleracea
Source: MapMan bin assignment (PLAZA 5.0)

Genes assigned to this bin (3):
- BolC1t00149H
- BolC3t20168H
- BolC7t46668H

MapMan bin: External stimuli response > gravity > sensing and signalling > transcription factor (SHR)
Identifier: 26.3.1.4
Parent bin: External stimuli response > gravity > sensing and signalling
